# Mismatch repair - Mycoplasma amphoriforme
KEGG pathway mamp03430
Organism: Mycoplasma amphoriforme (Prokaryotes > Bacteria > Mycoplasmatota > Mycoplasma)
Genes are placed on KEGG's reference pathway by orthology. The organism may not use every step.
Class: Genetic Information Processing > Replication and repair

Genes:
MAMA39_05630: unnamed protein product [K03657; EC 5.6.2.4]
MAMA39_03460: unnamed protein product [K03111]
MAMA39_05910: unnamed protein product [K02337; EC 2.7.7.7]
MAMA39_00950: unnamed protein product [K03763; EC 2.7.7.7]
MAMA39_02470: unnamed protein product [K02338; EC 2.7.7.7]
MAMA39_04070: unnamed protein product [K02343; EC 2.7.7.7]
MAMA39_06270: unnamed protein product [K02340; EC 2.7.7.7]
MAMA39_02540: unnamed protein product [K02341; EC 2.7.7.7]
MAMA39_03120: unnamed protein product [K01972; EC 6.5.1.2]
